# Base excision repair - Xanthomonas axonopodis Xac29-1
KEGG pathway xao03410
Organism: Xanthomonas axonopodis Xac29-1 (Prokaryotes > Bacteria > other Gammaproteobacteria > Xanthomonas)
Derived from the reference map by orthology, which does not show that the pathway is active here.
Only part of this genome's gene assignments is listed here.
Class: Genetic Information Processing > Replication and repair

## Genes
- XAC29_10285: exodeoxyribonuclease III [K01142; EC 3.1.11.2]
- XAC29_19795: exodeoxyribonuclease III [K01142; EC 3.1.11.2]
- XAC29_21000: exodeoxyribonuclease III [K01142; EC 3.1.11.2]
- XAC29_14845: DNA-3-methyladenine glycosylase I [K01246; EC 3.2.2.20]
- XAC29_06195: DNA-3-methyladenine glycosylase [K01247; EC 3.2.2.21]
- ligA (XAC29_08215): NAD-dependent DNA ligase LigA [K01972; EC 6.5.1.2]
- XAC29_20705: DNA polymerase I [K02335; EC 2.7.7.7]
- XAC29_13005: A/G-specific adenine glycosylase [K03575; EC 3.2.2.31]
- XAC29_19440: uracil-DNA glycosylase [K03648; EC 3.2.2.27]
- XAC29_12425: 3-methyladenine DNA glycosylase [K03652; EC 3.2.2.21]
- XAC29_03095: endonuclease [K05522; EC 3.2.2.-, 4.2.99.18]
- XAC29_09405: single-stranded-DNA-specific exonuclease RecJ [K07462; EC 3.1.-.-]
- XAC29_21615: formamidopyrimidine/5-formyluracil/5-hydroxymethyluracil DNA glycosylase [K10563; EC 3.2.2.23, 4.2.99.18]
- XAC29_07970: endonuclease III [K10773; EC 3.2.2.-, 4.2.99.18]
- XAC29_18845: DNA polymerase-like protein [K21929; EC 3.2.2.27]
